Organism: Marinobacter psychrophilus. Proteins placed by automatic annotation (unreviewed entries).

Sub-pathway: 7,8-diaminononanoate from 8-amino-7-oxononanoate (SAM route)
Step 1 of 1: adenosylmethionine--8-amino-7-oxononanoate transaminase (EC 2.6.1.62). Genes: bioA (ABA45_14735, A0A0H4I715)
  (8S)-8-amino-7-oxononanoate + S-adenosyl-L-methionine = S-adenosyl-4-methylsulfanyl-2-oxobutanoate + (7R,8S)-7,8-diammoniononanoate [RHEA:16861]

Sub-pathway: biotin from 7,8-diaminononanoate
Step 1 of 2: dethiobiotin synthase (EC 6.3.3.3). Genes: bioD (ABA45_12935, A0A0H4I2M4)
  (7R,8S)-7,8-diammoniononanoate + CO2 + ATP = (4R,5S)-dethiobiotin + ADP + phosphate + 3 H(+) [RHEA:15805]
Step 2 of 2: biotin synthase (EC 2.8.1.6). Genes: bioB (ABA45_12955, A0A0H4I653)
  (4R,5S)-dethiobiotin + (sulfur carrier)-SH + 2 reduced [2Fe-2S]-[ferredoxin] + 2 S-adenosyl-L-methionine = (sulfur carrier)-H + biotin + 2 5'-deoxyadenosine + 2 L-methionine + 2 oxidized [2Fe-2S]-[ferredoxin] [RHEA:22060]

Not placed at a step:
Member: malonyl-[acyl-carrier protein] O-methyltransferase (EC 2.1.1.197). Genes: bioC (ABA45_12940, A0A0H4I642)
  malonyl-[ACP] + S-adenosyl-L-methionine = malonyl-[ACP] methyl ester + S-adenosyl-L-homocysteine [RHEA:17105]
Member: 8-amino-7-oxononanoate synthase (EC 2.3.1.47). Genes: bioF (ABA45_12950, A0A0H4IE12)
  6-carboxyhexanoyl-[ACP] + L-alanine + H(+) = (8S)-8-amino-7-oxononanoate + holo-[ACP] + CO2 [RHEA:42288]

Pathway: biotin biosynthesis (cofactor biosynthesis) in Marinobacter psychrophilus.
